A KEGG organism pathway
Organism: Alkalimarinus sediminis (Prokaryotes > Bacteria > other Gammaproteobacteria > Alkalimarinus)
Projected from a reference pathway through KEGG orthologs, so not all of it need apply to this organism.

[Genes]
hfq (NNL22_13825): RNA chaperone Hfq [K03666]
trpE (NNL22_15470): anthranilate synthase component I [K01657; EC 4.1.3.27]
NNL22_15475: aminodeoxychorismate/anthranilate synthase component II [K01658; EC 4.1.3.27]
NNL22_05670: 3-deoxy-7-phosphoheptulonate synthase [K01626; EC 2.5.1.54]
aroG (NNL22_11075): 3-deoxy-7-phosphoheptulonate synthase AroG [K01626; EC 2.5.1.54]
NNL22_15330: 3-deoxy-7-phosphoheptulonate synthase [K01626; EC 2.5.1.54]
NNL22_14855: sigma 54-interacting transcriptional regulator [K07715]
NNL22_14355: branched-chain amino acid ABC transporter substrate-binding protein [K01999]
livH (NNL22_14360): high-affinity branched-chain amino acid ABC transporter permease LivH [K01997]
NNL22_14365: high-affinity branched-chain amino acid ABC transporter permease LivM [K01998]
livG (NNL22_14370): high-affinity branched-chain amino acid ABC transporter ATP-binding protein LivG [K01995]
NNL22_14375: ATP-binding cassette domain-containing protein [K01996]
NNL22_05380: AMP-binding protein [K01897; EC 6.2.1.3]
crp (NNL22_13375): cAMP-activated global transcriptional regulator CRP [K10914]
ribA (NNL22_12400): GTP cyclohydrolase II [K01497; EC 3.5.4.25]
ribD (NNL22_12875): bifunctional diaminohydroxyphosphoribosylaminopyrimidine deaminase/5-amino-6-(5-phosphoribosylamino)uracil reductase RibD [K11752; EC 3.5.4.26, 1.1.1.193]
NNL22_17545: efflux transporter outer membrane subunit [K18139]
NNL22_00620: ABC transporter substrate-binding protein [K02035]
NNL22_00610: ABC transporter permease [K02033]
NNL22_00605: ABC transporter permease [K02034]
NNL22_00600: ABC transporter ATP-binding protein [K02031]
NNL22_00595: ATP-binding cassette domain-containing protein [K02032]
yidC (NNL22_00005): membrane protein insertase YidC [K03217]
secE (NNL22_01955): preprotein translocase subunit SecE [K03073]
secG (NNL22_14435): preprotein translocase subunit SecG [K03075]
secY (NNL22_02120): preprotein translocase subunit SecY [K03076]
yajC (NNL22_04700): preprotein translocase subunit YajC [K03210]
secA (NNL22_12425): preprotein translocase subunit SecA [K03070; EC 7.4.2.8]
ftsY (NNL22_16300): signal recognition particle-docking protein FtsY [K03110]
secB (NNL22_02435): protein-export chaperone SecB [K03071]
ffh (NNL22_10795): signal recognition particle protein [K03106; EC 3.6.5.4]

Name of this pathway: Quorum sensing - Alkalimarinus sediminis
KEGG pathway asem02024
Class: Cellular Processes > Cellular community - prokaryotes
